Organism: Candidatus Nitronauta litoralis, genome GCA_015698285.1 (Other_Bacteria); 9 of 16 orthologous groups of one pathway present.

- RsmA, 16S rRNA A1518 and A1519 N6-dimethyltransferase RsmA/KsgA/DIM1 (COG0030; EC 2.1.1.182): G3M70_08850 (QPJ61976.1, 263 aa)
- RsmD, 16S rRNA G966 N2-methylase RsmD (COG0742; EC 2.1.1.171): G3M70_13585 (QPJ62851.1, 184 aa)
- RsmE, 16S rRNA U1498 N3-methylase RsmE (COG1385; EC 2.1.1.193): G3M70_16935 (QPJ63467.1, 251 aa)
- RsmG, 16S rRNA G527 N7-methylase RsmG (COG0357; EC 2.1.1.170): G3M70_06170 (QPJ61495.1, 218 aa)
- RmsH, 16S rRNA C1402 N4-methylase RsmH (COG0275; EC 2.1.1.199): G3M70_01675 (QPJ60664.1, 313 aa)
- RsmI, 16S rRNA C1402 (ribose-2'-O) methylase RsmI (COG0313; EC 2.1.1.198): G3M70_05885 (QPJ61443.1, 232 aa)
- RimM, 16S rRNA maturation factor RimM (COG0806): G3M70_08590 (QPJ63763.1, 167 aa)
- RsuA, 16S rRNA U516 or 23S rRNA U2605 pseudouridylate synthase RsuA (COG1187; EC 5.4.99.19): G3M70_08785 (QPJ61964.1, 247 aa)
- YbeY, 16S rRNA maturation RNase YbeY (COG0319): G3M70_13120 (QPJ62765.1, 155 aa)
Not found in this genome: RsmB (COG0144), RsmC (COG2813), IMP4 (COG2136), Nop10 (COG2260), Tsr3 (COG2042), GAR1 (COG3277), RlmE (COG0293)

Pathway or system: 16S rRNA modification.
